Pathway: Peptidoglycan biosynthesis - Rhodoferax lithotrophicus
KEGG pathway rlh00550
Organism: Rhodoferax lithotrophicus (Prokaryotes > Bacteria > Betaproteobacteria > Rhodoferax)
The steps and any description are KEGG's general ones. This genome's genes are matched to them by orthology.
Only part of this genome's gene assignments is listed here.
Class: Metabolism > Glycan biosynthesis and metabolism

[Reactions]
- UDP-N-acetyl-3-(1-carboxyvinyl)-D-glucosamine => UDP-N-acetylmuramate. UDP-N-acetylmuramate + NAD+ <=> UDP-N-acetyl-3-(1-carboxyvinyl)-D-glucosamine + NADH + H+ (R03191, EC 1.3.1.98). Catalysed by UDP-N-acetylmuramate dehydrogenase: MIZ03_2990.
- UDP-N-acetylmuramoyl-L-alanine => UDP-N-acetylmuramoyl-L-alanyl-D-glutamate. ATP + UDP-N-acetylmuramoyl-L-alanine + D-Glutamate <=> ADP + Orthophosphate + UDP-N-acetylmuramoyl-L-alanyl-D-glutamate (R02783, EC 6.3.2.9). Catalysed by UDP-N-acetylmuramoylalanine--D-glutamate ligase: MIZ03_4167.
- UDP-N-acetylmuramoyl-L-alanyl-D-glutamate => UDP-N-acetylmuramoyl-L-alanyl-gamma-D-glutamyl-meso-2,6-diaminopimelate. ATP + UDP-N-acetylmuramoyl-L-alanyl-D-glutamate + meso-2,6-Diaminoheptanedioate <=> ADP + Orthophosphate + UDP-N-acetylmuramoyl-L-alanyl-gamma-D-glutamyl-meso-2,6-diaminopimelate (R02788, EC 6.3.2.13). Catalysed by UDP-N-acetylmuramoyl-L-alanyl-D-glutamate--2,6-diaminopimelate ligase: MIZ03_4164.
- UDP-N-acetyl-3-(1-carboxyvinyl)-D-glucosamine => UDP-N-acetylmuramate. UDP-N-acetylmuramate + NADP+ <=> UDP-N-acetyl-3-(1-carboxyvinyl)-D-glucosamine + NADPH + H+ (R03192, EC 1.3.1.98). Catalysed by UDP-N-acetylmuramate dehydrogenase: MIZ03_2990.

[Other genes on the map]
- MIZ03_4163: peptidoglycan D,D-transpeptidase PenA [K03587; EC 3.4.16.4]
- MIZ03_3975: monofunctional biosynthetic peptidoglycan transglycosylase [K03814; EC 2.4.99.28]
